Organism: Mesorhizobium denitrificans. Proteins placed by automatic annotation (unreviewed entries).

Sub-pathway: IMP from 5-formamido-1-(5-phospho-D-ribosyl)imidazole-4-carboxamide
Step 1 of 1: IMP cyclohydrolase (EC 3.5.4.10); phosphoribosylaminoimidazolecarboxamide formyltransferase (EC 2.1.2.3). Genes: purH (DY251_15050, A0A371XC70)
  IMP + H2O = 5-formamido-1-(5-phospho-D-ribosyl)imidazole-4-carboxamide [RHEA:18445]
  (6R)-10-formyltetrahydrofolate + 5-amino-1-(5-phospho-beta-D-ribosyl)imidazole-4-carboxamide = 5-formamido-1-(5-phospho-D-ribosyl)imidazole-4-carboxamide + (6S)-5,6,7,8-tetrahydrofolate [RHEA:22192]

Sub-pathway: N(1)-(5-phospho-D-ribosyl)glycinamide from 5-phospho-alpha-D-ribose 1-diphosphate
Step 1 of 2: amidophosphoribosyltransferase (EC 2.4.2.14). Genes: purF (DY251_03145, A0A371XIX0)
  5-phospho-beta-D-ribosylamine + L-glutamate + diphosphate = 5-phospho-alpha-D-ribose 1-diphosphate + L-glutamine + H2O [RHEA:14905]
Step 2 of 2: phosphoribosylamine--glycine ligase (EC 6.3.4.13). Genes: purD (DY251_04395, A0A371XI27)
  5-phospho-beta-D-ribosylamine + glycine + ATP = N(1)-(5-phospho-beta-D-ribosyl)glycinamide + ADP + phosphate + H(+) [RHEA:17453]

Sub-pathway: N(2)-formyl-N(1)-(5-phospho-D-ribosyl)glycinamide from N(1)-(5-phospho-D-ribosyl)glycinamide (10-formyl THF route)
Step 1 of 1: phosphoribosylglycinamide formyltransferase 1 (EC 2.1.2.2). Genes: purN (DY251_02970, A0A371XIM1)
  N(1)-(5-phospho-beta-D-ribosyl)glycinamide + (6R)-10-formyltetrahydrofolate = N(2)-formyl-N(1)-(5-phospho-beta-D-ribosyl)glycinamide + (6S)-5,6,7,8-tetrahydrofolate + H(+) [RHEA:15053]

Sub-pathway: 5-amino-1-(5-phospho-D-ribosyl)imidazole from N(2)-formyl-N(1)-(5-phospho-D-ribosyl)glycinamide
Step 1 of 2: phosphoribosylformylglycinamidine synthase (EC 6.3.5.3). Genes: purS (DY251_18000, A0A371X6Q8), purL (DY251_17030, A0A371X934)
  N(2)-formyl-N(1)-(5-phospho-beta-D-ribosyl)glycinamide + L-glutamine + ATP + H2O = 2-formamido-N(1)-(5-O-phospho-beta-D-ribosyl)acetamidine + L-glutamate + ADP + phosphate + H(+) [RHEA:17129]
Step 1 of 2: phosphoribosylformylglycinamidine synthase (EC 6.3.5.3); glutaminase (EC 3.5.1.2). Genes: purQ (DY251_17995, A0A371X6V3)
  N(2)-formyl-N(1)-(5-phospho-beta-D-ribosyl)glycinamide + L-glutamine + ATP + H2O = 2-formamido-N(1)-(5-O-phospho-beta-D-ribosyl)acetamidine + L-glutamate + ADP + phosphate + H(+) [RHEA:17129]
  L-glutamine + H2O = L-glutamate + NH4(+) [RHEA:15889]
Step 2 of 2: phosphoribosylformylglycinamidine cyclo-ligase (EC 6.3.3.1). Genes: purM (DY251_02965, A0A371XJ39)
  2-formamido-N(1)-(5-O-phospho-beta-D-ribosyl)acetamidine + ATP = 5-amino-1-(5-phospho-beta-D-ribosyl)imidazole + ADP + phosphate + H(+) [RHEA:23032]

Sub-pathway: 5-amino-1-(5-phospho-D-ribosyl)imidazole-4-carboxylate from 5-amino-1-(5-phospho-D-ribosyl)imidazole (N5-CAIR route)
Step 1 of 2: 5-(carboxyamino)imidazole ribonucleotide synthase (EC 6.3.4.18). Genes: purK (DY251_09260, A0A371XEY2)
  5-amino-1-(5-phospho-beta-D-ribosyl)imidazole + hydrogencarbonate + ATP = 5-carboxyamino-1-(5-phospho-D-ribosyl)imidazole + ADP + phosphate + 2 H(+) [RHEA:19317]
Step 2 of 2: 5-(carboxyamino)imidazole ribonucleotide mutase (EC 5.4.99.18). Genes: purE (DY251_09255, A0A371XEW0)
  5-carboxyamino-1-(5-phospho-D-ribosyl)imidazole + H(+) = 5-amino-1-(5-phospho-D-ribosyl)imidazole-4-carboxylate [RHEA:13193]

Sub-pathway: 5-amino-1-(5-phospho-D-ribosyl)imidazole-4-carboxamide from 5-amino-1-(5-phospho-D-ribosyl)imidazole-4-carboxylate
Step 1 of 2: phosphoribosylaminoimidazolesuccinocarboxamide synthase (EC 6.3.2.6). Genes: purC (DY251_18005, A0A371X6L6)
  5-amino-1-(5-phospho-D-ribosyl)imidazole-4-carboxylate + L-aspartate + ATP = (2S)-2-[5-amino-1-(5-phospho-beta-D-ribosyl)imidazole-4-carboxamido]succinate + ADP + phosphate + 2 H(+) [RHEA:22628]
Step 2 of 2: adenylosuccinate lyase (EC 4.3.2.2). Genes: DY251_18110 (A0A371X6L2)
  (2S)-2-[5-amino-1-(5-phospho-beta-D-ribosyl)imidazole-4-carboxamido]succinate = 5-amino-1-(5-phospho-beta-D-ribosyl)imidazole-4-carboxamide + fumarate [RHEA:23920]
  N(6)-(1,2-dicarboxyethyl)-AMP = fumarate + AMP [RHEA:16853]

Sub-pathway: formate from 10-formyl-5,6,7,8-tetrahydrofolate
Step 1 of 1: formyltetrahydrofolate deformylase (EC 3.5.1.10). Genes: purU (DY251_14085, A0A371XCM1)
  (6R)-10-formyltetrahydrofolate + H2O = (6S)-5,6,7,8-tetrahydrofolate + formate + H(+) [RHEA:19833]

Pathway: IMP biosynthesis via de novo pathway (purine metabolism) in Mesorhizobium denitrificans.
